Pyrimidine metabolism in Nitrosomonas mobilis
Subsystem of EMBL GEMs Nitrosomonas mobilis, a genome-scale metabolic model of Nitrosomonas mobilis. It holds 3 reactions and 2 genes.
The model file names no subsystems; reactions are grouped by the subsystem or pathway that their identifiers have in BiGG, VMH, KEGG or MetaCyc, so a group may be only a fragment of its pathway.

reaction | equation | compartment | EC | gene rule | PMID
DCTP deaminase | CTP + H+ + H2O → Ammonium + UTP | cytosol | 3.5.4.13 | WP_090284306.1 | -
Nucleoside-triphosphatase (UTP) | H2O + UTP → H+ + Phosphate + UDP | cytosol | 3.6.1.5 | WP_090284541.1 | -
ITP:cytidine 5'-phosphotransferase | Cytidine + ITP → CMP + H+ + IDP | cytosol | 2.7.1.48 | - | -

Genes: WP_090284306.1, WP_090284541.1